One subsystem of Path2Models BMID000000141541, a genome-scale metabolic model of Drosophila willistoni: 5 reactions and 3 genes.
The model assigns no subsystems; reactions are grouped by the KEGG pathway of their KEGG reaction, so a group may be only a fragment of its pathway. Arrows are two-way because the pipeline did not curate directions.

1. Biotinyl-5'-AMP:apo-[carboxylase] ligase (AMP-forming), EC 6.3.4.10, 6.3.4.11, 6.3.4.15, 6.3.4.9
   H(+) + AMP + Holo-[carboxylase] ⇌ biotinyl-5'-AMP + Apo-[carboxylase]  (intracellular)
   Genes: Hcs [Dwil_GK11222]

2. biotin:CoA ligase (AMP-forming), EC 6.2.1.11, 6.3.4.10, 6.3.4.11, 6.3.4.15, 6.3.4.9
   H(+) + ATP + biotin ⇌ diphosphate(3-) + biotinyl-5'-AMP  (intracellular)
   Genes: Hcs [Dwil_GK11222]

3. glutaryl-[acp]-methyl-ester:malonyl-[acyl-carrier protein] C-acyltransferase (decarboxylating), EC 2.3.1.179, 2.3.1.41
   CO(2) + holo-[acyl-carrier protein] + 3-Ketopimeloyl-[acp] methyl ester ⇌ carboxyacetyl-[acyl-carrier protein] + Glutaryl-[acp] methyl ester  (intracellular)
   Genes: LOC6647883 [Dwil_GK12233]

4. malonyl-[acyl-carrier protein]-methyl-ester:malonyl-[acyl-carrier protein] C-acyltransferase, EC 2.3.1.179, 2.3.1.41
   CO(2) + holo-[acyl-carrier protein] + 3-Ketoglutaryl-[acp] methyl ester ⇌ carboxyacetyl-[acyl-carrier protein] + Malonyl-[acp] methyl ester  (intracellular)
   Genes: LOC6647883 [Dwil_GK12233]

5. N6-D-Biotinyl-L-lysine amidohydrolase, EC 3.5.1.12
   H2O + Biocytin ⇌ biotin + L-lysinium(1+)  (intracellular)
   Genes: LOC6652898 [Dwil_GK15353]

Subsystem: Biotin metabolism